L-valine degradation in Aquisalinus flavus

Class: Amino-acid degradation. Proteins placed by automatic annotation (unreviewed entries).

Member: 3-hydroxyisobutyrate dehydrogenase (EC 1.1.1.31). Genes: GCM10011342_28390 (A0A8J2V2C1)
  3-hydroxy-2-methylpropanoate + NAD(+) = 2-methyl-3-oxopropanoate + NADH + H(+) [RHEA:17681]
